# Lipid metabolism > phytosterol biosynthesis > plant sterol pathway > sterol delta8-delta7 isomerase

Organism: Zostera marina
Source: MapMan bin assignment (PLAZA 5.0)

Genes assigned to this bin (1):
- Zosma02g23020

Identifier: 5.5.1.4
Parent bin: Lipid metabolism > phytosterol biosynthesis > plant sterol pathway
